Organism: Lactuca sativa
Source: MapMan bin assignment (PLAZA 5.0)

Genes assigned to this bin (1):
- Lsat_1_v5_gn_8_100801

MapMan bin: Protein homeostasis > protein quality control > ER Quality Control (ERQC) machinery > BiP chaperone system > co-chaperone (ERdj3a)
Identifier: 19.1.1.2.2
Parent bin: Protein homeostasis > protein quality control > ER Quality Control (ERQC) machinery > BiP chaperone system
